Protein biosynthesis > organelle machinery > plastidial ribosome > large ribosomal subunit proteome > component psRPL21
Oropetium thomaeum, MapMan bin assignment (PLAZA 5.0)

Identifier: 17.7.2.1.19
Parent bin: Protein biosynthesis > organelle machinery > plastidial ribosome > large ribosomal subunit proteome

Genes assigned to this bin (1):
- Ot_Chr1_g19078
